One subsystem of phaeogem Fistulifera solaris, a genome-scale metabolic model of Fistulifera solaris: 4 reactions and 6 genes.

1. RXN-12753
   NADH + H2O => (S)-NADHX  (cytosol)

2. (6S)-beta-6-Hydroxy-1,4,5,6-tetrahydronicotinamide-adenine-
   ATP + (S)-NADHX => H+ + phosphate + NADH + ADP  (cytosol)
   Genes: FisN_8Lh136 and FisN_8Hh136

3. RXN-12754
   NADH + H2O => (R)-NADHX  (cytosol)

4. (6R)-6beta-hydroxy-1,4,5,6-tetrahydronicotinamide-adenine-dinucleotide 6-epimerase
   (R)-NADHX => (S)-NADHX  (cytosol)
   Genes: (FisN_11Hu025 and FisN_11Hu027) or (FisN_8Lh136 and FisN_8Hh136) or (FisN_23Hh172 and FisN_23Lh172)

Subsystem: NADH repair